A KEGG organism pathway
Organism: Segatella hominis (Prokaryotes > Bacteria > Bacteroidota > Segatella)
Genes are placed on KEGG's reference pathway by orthology. The organism may not use every step.
Only part of this genome's gene assignments is listed here.

[Reaction sequence 1]
(1) Pyruvate => (S)-2-Acetolactate. (S)-2-Acetolactate + CO2 <=> 2 Pyruvate (R00226, EC 2.2.1.6). Catalysed by acetolactate synthase I/II/III large subunit: ilvB (KUA50_006575); acetolactate synthase I/III small subunit: ilvN (KUA50_006570).
(2) (S)-2-Acetolactate <=> 3-Hydroxy-3-methyl-2-oxobutanoic acid (R05071, EC 1.1.1.86). Catalysed by ketol-acid reductoisomerase: ilvC (KUA50_006560).
(3) 3-Hydroxy-3-methyl-2-oxobutanoic acid <=> (R)-2,3-Dihydroxy-3-methylbutanoate. (R)-2,3-Dihydroxy-3-methylbutanoate + NADP+ <=> 3-Hydroxy-3-methyl-2-oxobutanoic acid + NADPH + H+ (R04440, EC 1.1.1.86). Catalysed by ketol-acid reductoisomerase: ilvC.
Alternative to steps 2-3: (S)-2-Acetolactate => (R)-2,3-Dihydroxy-3-methylbutanoate. (R)-2,3-Dihydroxy-3-methylbutanoate + NADP+ <=> (S)-2-Acetolactate + NADPH + H+ (R04439, EC 1.1.1.86). Catalysed by ketol-acid reductoisomerase: ilvC.
(4) (R)-2,3-Dihydroxy-3-methylbutanoate => 3-Methyl-2-oxobutanoic acid. (R)-2,3-Dihydroxy-3-methylbutanoate <=> 3-Methyl-2-oxobutanoic acid + H2O (R04441, EC 4.2.1.9). Catalysed by dihydroxy-acid dehydratase: ilvD (KUA50_006580).
(5) 3-Methyl-2-oxobutanoic acid => L-Valine. L-Valine + 2-Oxoglutarate <=> 3-Methyl-2-oxobutanoic acid + L-Glutamate (R01214, EC 2.6.1.42). Catalysed by branched-chain amino acid aminotransferase: KUA50_000675.
(6) New starting compound: 2-Oxobutanoate => (S)-2-Aceto-2-hydroxybutanoate. Pyruvate + 2-Oxobutanoate <=> (S)-2-Aceto-2-hydroxybutanoate + CO2 (R08648, EC 2.2.1.6). Catalysed by acetolactate synthase I/II/III large subunit: ilvB; acetolactate synthase I/III small subunit: ilvN.
(7) (S)-2-Aceto-2-hydroxybutanoate <=> (R)-3-Hydroxy-3-methyl-2-oxopentanoate (R05069, EC 1.1.1.86). Catalysed by ketol-acid reductoisomerase: ilvC.
(8) (R)-3-Hydroxy-3-methyl-2-oxopentanoate <=> (R)-2,3-Dihydroxy-3-methylpentanoate. (R)-2,3-Dihydroxy-3-methylpentanoate + NADP+ <=> (R)-3-Hydroxy-3-methyl-2-oxopentanoate + NADPH + H+ (R05068, EC 1.1.1.86). Catalysed by ketol-acid reductoisomerase: ilvC.
(9) (R)-2,3-Dihydroxy-3-methylpentanoate => (S)-3-Methyl-2-oxopentanoic acid. (R)-2,3-Dihydroxy-3-methylpentanoate <=> (S)-3-Methyl-2-oxopentanoic acid + H2O (R05070, EC 4.2.1.9). Catalysed by dihydroxy-acid dehydratase: ilvD.
(10) (S)-3-Methyl-2-oxopentanoic acid => L-Isoleucine. L-Isoleucine + 2-Oxoglutarate <=> (S)-3-Methyl-2-oxopentanoic acid + L-Glutamate (R02199, EC 2.6.1.42). Catalysed by branched-chain amino acid aminotransferase: KUA50_000675.

[Reaction sequence 2]
(1) Pyruvate => (R)-2-Methylmalate. Acetyl-CoA + Pyruvate + H2O <=> (R)-2-Methylmalate + CoA (R07399, EC 2.3.3.21). Catalysed by (R)-citramalate synthase: KUA50_003505.
(2) (R)-2-Methylmalate => 2-Methylmaleate. (R)-2-Methylmalate <=> 2-Methylmaleate + H2O (R03896, EC 4.2.1.35). Catalysed by 3-isopropylmalate/(R)-2-methylmalate dehydratase large subunit: leuC (KUA50_003495); 3-isopropylmalate/(R)-2-methylmalate dehydratase small subunit: leuD (KUA50_003500).
(3) 2-Methylmaleate => D-erythro-3-Methylmalate. 2-Methylmaleate + H2O <=> D-erythro-3-Methylmalate (R03898, EC 4.2.1.35). Catalysed by 3-isopropylmalate/(R)-2-methylmalate dehydratase large subunit: leuC; 3-isopropylmalate/(R)-2-methylmalate dehydratase small subunit: leuD.
(4) D-erythro-3-Methylmalate => 2-Oxobutanoate. 2-Oxobutanoate + CO2 + NADH + H+ <=> D-erythro-3-Methylmalate + NAD+ (R00994, EC 1.1.1.85). Catalysed by 3-isopropylmalate dehydrogenase: leuB (KUA50_003510).

[Reaction sequence 3]
(1) 3-Methyl-2-oxobutanoic acid + Acetyl-CoA => alpha-Isopropylmalate. alpha-Isopropylmalate + CoA <=> Acetyl-CoA + 3-Methyl-2-oxobutanoic acid + H2O (R01213, EC 2.3.3.13). Catalysed by 2-isopropylmalate synthase: KUA50_003490.
(2) alpha-Isopropylmalate <=> (2R,3S)-3-Isopropylmalate. alpha-Isopropylmalate <=> 2-Isopropylmaleate + H2O (R03968, EC 4.2.1.33). Catalysed by 3-isopropylmalate/(R)-2-methylmalate dehydratase large subunit: leuC; 3-isopropylmalate/(R)-2-methylmalate dehydratase small subunit: leuD. Then: (2R,3S)-3-Isopropylmalate <=> 2-Isopropylmaleate + H2O (R04001, EC 4.2.1.33). Catalysed by 3-isopropylmalate/(R)-2-methylmalate dehydratase large subunit: leuC; 3-isopropylmalate/(R)-2-methylmalate dehydratase small subunit: leuD.
(3) (2R,3S)-3-Isopropylmalate => 4-Methyl-2-oxopentanoate. (2R,3S)-3-Isopropylmalate + NAD+ <=> (2S)-2-Isopropyl-3-oxosuccinate + NADH + H+ (R04426, EC 1.1.1.85). Catalysed by 3-isopropylmalate dehydrogenase: leuB. Then: 4-Methyl-2-oxopentanoate + CO2 <=> (2S)-2-Isopropyl-3-oxosuccinate (R01652). Non-enzymatic.

[Further reactions]
L-Threonine => 2-Oxobutanoate. L-Threonine <=> 2-Oxobutanoate + Ammonia (R00996, EC 4.3.1.19). Catalysed by threonine dehydratase: ilvA (KUA50_007655).
L-Leucine <=> 4-Methyl-2-oxopentanoate. L-Leucine + 2-Oxoglutarate <=> 4-Methyl-2-oxopentanoate + L-Glutamate (R01090, EC 2.6.1.42). Catalysed by branched-chain amino acid aminotransferase: KUA50_000675.

The pathway described above: Valine, leucine and isoleucine biosynthesis - Segatella hominis
KEGG pathway shoi00290
Class: Metabolism > Amino acid metabolism

[Modules complete in this genome]
Valine/isoleucine biosynthesis, pyruvate => valine / 2-oxobutanoate => isoleucine (M00019)
Isoleucine biosynthesis, pyruvate => 2-oxobutanoate (M00535)
Isoleucine biosynthesis, threonine => 2-oxobutanoate => isoleucine (M00570)
Leucine biosynthesis, 2-oxoisovalerate => 2-oxoisocaproate (M00432)
